Nitrotoluene degradation - Pseudarthrobacter sulfonivorans
KEGG pathway psul00633
Organism: Pseudarthrobacter sulfonivorans (Prokaryotes > Bacteria > Actinomycetota > Pseudarthrobacter)
Derived from the reference map by orthology, which does not show that the pathway is active here.
Class: Metabolism > Xenobiotics biodegradation and metabolism

## Reactions
  Trinitrotoluene => 4-Hydroxylamino-2,6-dinitrotoluene. Trinitrotoluene + 2 NADPH + 2 H+ <=> 4-Hydroxylamino-2,6-dinitrotoluene + 2 NADP+ + H2O (R08014, EC 1.-.-.-). Catalysed by N-ethylmaleimide reductase: AU252_05780.
  Trinitrotoluene => 4-Hydroxylamino-2,6-dinitrotoluene. Trinitrotoluene + 2 NADH + 2 H+ <=> 4-Hydroxylamino-2,6-dinitrotoluene + 2 NAD+ + H2O (R08017, EC 1.-.-.-). Catalysed by N-ethylmaleimide reductase: AU252_05780.
  Trinitrotoluene => 2-Hydroxylamino-4,6-dinitrotoluene. Trinitrotoluene + 2 NADH + 2 H+ <=> 2-Hydroxylamino-4,6-dinitrotoluene + 2 NAD+ + H2O (R08042, EC 1.-.-.-). Catalysed by N-ethylmaleimide reductase: AU252_05780.
